One subsystem of modelBCMVA (27410/27410-2020-group-project-group-7_vibrio-natriegens), a genome-scale metabolic model of Vibrio natriegens NBRC 15636 = ATCC 14048 = DSM 759: 22 reactions and 28 genes.
The model file names no subsystems; reactions are grouped by the subsystem or pathway that their identifiers have in BiGG, VMH, KEGG or MetaCyc, so a group may be only a fragment of its pathway.

- D-Erythrose 4-phosphate + H2O + Phosphoenolpyruvate => 2-Dehydro-3-deoxy-D-arabino-heptonate 7-phosphate + Phosphate in the cytosol. 3-deoxy-D-arabino-heptulosonate 7-phosphate synthetase (EC 2.5.1.54), encoded by WP_014233807.1 or WP_020333311.1 or WP_020335936.1.
- 2-Dehydro-3-deoxy-D-arabino-heptonate 7-phosphate => 3-Dehydroquinate + Phosphate in the cytosol. 3-dehydroquinate synthase (EC 4.2.3.4), encoded by WP_020334612.1.
- 3-Dehydroquinate => 3-Dehydroshikimate + H2O in the cytosol. 3-dehydroquinate dehydratase, irreversible (EC 4.2.1.10), encoded by WP_014233259.1 or WP_020334239.1.
- 3-Dehydroshikimate + H+ + NADPH <=> NADP+ + Shikimate in the cytosol. Shikimate dehydrogenase (EC 1.1.1.282), encoded by WP_020333538.1.
- ATP + Shikimate => ADP + H+ + Shikimate 5-phosphate in the cytosol. Shikimate kinase (EC 2.7.1.71), encoded by WP_014233147.1.
- Phosphoenolpyruvate + Shikimate 5-phosphate <=> 5-O-(1-Carboxyvinyl)-3-phosphoshikimate + Phosphate in the cytosol. 3-phosphoshikimate 1-carboxyvinyltransferase (EC 2.5.1.19), encoded by WP_014231325.1.
- 5-O-(1-Carboxyvinyl)-3-phosphoshikimate => Chorismate + Phosphate in the cytosol. Chorismate synthase (EC 4.2.3.5), encoded by WP_014232622.1.
- Chorismate + L-Glutamine => Anthranilate + L-Glutamate + H+ + Pyruvate in the cytosol. Anthranilate synthase (EC 4.1.3.27), encoded by WP_014233193.1 or WP_020334221.1 or WP_020335571.1 or (WP_020335570.1 and WP_020335571.1).
- Anthranilate + 5-Phospho-alpha-D-ribose 1-diphosphate => Diphosphate + N-(5-Phospho-D-ribosyl)anthranilate in the cytosol. Anthranilate phosphoribosyltransferase (EC 2.4.2.18), encoded by WP_020334956.1 or WP_020335571.1.
- N-(5-Phospho-D-ribosyl)anthranilate => 1-(2-Carboxyphenylamino)-1-deoxy-D-ribulose 5-phosphate in the cytosol. Phosphoribosylanthranilate isomerase (irreversible) (EC 5.3.1.24), encoded by WP_020335572.1.
- 1-(2-Carboxyphenylamino)-1-deoxy-D-ribulose 5-phosphate + H+ => C'-(3-Indolyl)-glycerol 3-phosphate + CO2 + H2O in the cytosol. Indole-3-glycerol-phosphate synthase (EC 4.1.1.48), encoded by WP_020335572.1.
- C'-(3-Indolyl)-glycerol 3-phosphate + L-Serine => Glyceraldehyde 3-phosphate + H2O + L-Tryptophan in the cytosol. Tryptophan synthase (indoleglycerol phosphate) (EC 4.2.1.20), encoded by WP_020335269.1 or (WP_014232411.1 and WP_020335573.1).
- H2O + L-Tryptophan <=> Indole + Ammonium + Pyruvate in the cytosol. Tryptophanase (L-tryptophan) (EC 4.1.99.1), encoded by WP_020333497.1.
- Indole + L-Serine => H2O + L-Tryptophan in the cytosol. Tryptophan synthase (indole) (EC 4.2.1.20), encoded by WP_020335269.1 or (WP_014232411.1 and WP_020335573.1).
- C'-(3-Indolyl)-glycerol 3-phosphate => Glyceraldehyde 3-phosphate + Indole in the cytosol. Tryptophan synthase (indoleglycerol phosphate) (EC 4.2.1.20), encoded by WP_020335269.1 or (WP_014232411.1 and WP_020335573.1).
- 2-Oxoglutarate + L-Phenylalanine <=> L-Glutamate + Phenylpyruvate in the cytosol. Phenylalanine transaminase (EC 2.6.1.9), encoded by WP_014232358.1 or WP_020335346.1 or WP_024372629.1 or WP_024372863.1 or WP_031334744.1.
- 2-Oxoglutarate + L-Tyrosine <=> 3-(4-Hydroxyphenyl)pyruvate + L-Glutamate in the cytosol. Tyrosine transaminase (EC 2.6.1.1, 2.6.1.5, 2.6.1.57), encoded by WP_014232358.1 or WP_024372863.1 or WP_031334744.1.
- 3-(4-Hydroxyphenyl)pyruvate + CoA + Ferredoxin (oxidized form 4:2) <=> CO2 + H+ + 4 Hydroxyphenylacetyl CoA C29H42N7O18P3S + Ferredoxin (reduced form 4:2) in the cytosol. Indolepyruvate ferredoxin oxidoreductase (hydroxyphenylpyvurate), encoded by WP_014231265.1.
- CoA + Phenylpyruvate + Ferredoxin (oxidized form 4:2) <=> CO2 + H+ + Phenylacetyl-CoA + Ferredoxin (reduced form 4:2) in the cytosol. Indolepyruvate ferredoxin oxidoreductase (phenylpyvurate), encoded by WP_014231265.1.
- Chorismate => Prephenate in the cytosol. Chorismate mutase (EC 5.4.99.5), encoded by WP_014230880.1 or WP_020335942.1.
- NAD+ + Prephenate => 3-(4-Hydroxyphenyl)pyruvate + CO2 + NADH in the cytosol. Prephenate dehydrogenase (EC 1.3.1.12), encoded by WP_014230880.1.
- H+ + Prephenate => CO2 + H2O + Phenylpyruvate in the cytosol. Prephenate dehydratase (EC 4.2.1.91), encoded by WP_020335942.1.

Subsystem: Tyrosine, Tryptophan, and Phenylalanine Metabolism